One subsystem of AGORA2 Paeniclostridium sordellii JGS444, a genome-scale metabolic model of Paeniclostridium sordellii JGS444, version 2.01: 13 reactions and 9 genes.
Reactions are grouped by the subsystem they have in other AGORA2 strains.

1. 3-deoxy-D-arabino-heptulosonate 7-phosphate synthetase, EC 4.1.2.15
   D-Erythrose 4-phosphate + H2O + Phosphoenolpyruvate => 2-Dehydro-3-deoxy-D-arabino-heptonate 7-phosphate + phosphate  (cytoplasm)
   Genes: Paeniclostridium_sordellii_JGS444__.RAST.CDS.941 and unknown genes

2. 3-dehydroquinate synthase, EC 4.2.3.4
   2-Dehydro-3-deoxy-D-arabino-heptonate 7-phosphate => 3-Dehydroquinate + phosphate  (cytoplasm)
   Genes: Paeniclostridium_sordellii_JGS444__.RAST.CDS.2600

3. 3-dehydroquinate dehydratase, irreversible, EC 4.2.1.10
   3-Dehydroquinate => 3-Dehydroshikimate + H2O  (cytoplasm)
   Genes: Paeniclostridium_sordellii_JGS444__.RAST.CDS.2453

4. shikimate dehydrogenase, EC 1.1.1.25
   3-Dehydroshikimate + H+ + NADPH <=> NADP+ + Shikimate  (cytoplasm)
   Genes: Paeniclostridium_sordellii_JGS444__.RAST.CDS.2459

5. shikimate kinase, EC 2.7.1.71
   ATP + Shikimate => ADP + H+ + Shikimate 5-phosphate  (cytoplasm)
   Genes: Paeniclostridium_sordellii_JGS444__.RAST.CDS.2454

6. 3-phosphoshikimate 1-carboxyvinyltransferase, EC 2.5.1.19
   Phosphoenolpyruvate + Shikimate 5-phosphate <=> 5-O-(1-Carboxyvinyl)-3-phosphoshikimate + phosphate  (cytoplasm)
   Genes: Paeniclostridium_sordellii_JGS444__.RAST.CDS.2599

7. chorismate synthase, EC 4.2.3.5
   5-O-(1-Carboxyvinyl)-3-phosphoshikimate => chorismate + phosphate  (cytoplasm)
   Genes: Paeniclostridium_sordellii_JGS444__.RAST.CDS.2601

8. chorismate mutase, EC 5.4.99.5
   chorismate => Prephenate  (cytoplasm)
   Genes: Paeniclostridium_sordellii_JGS444__.RAST.CDS.1379

9. L-arogenate:2-oxoglutarate aminotransferase, EC 2.6.1.57
   L-Arogenate + Oxaloacetate <=> L-aspartate + Prephenate  (cytoplasm)
   Genes: Paeniclostridium_sordellii_JGS444__.RAST.CDS.2428

10. Phenylacetate Coenzyme A Ligase, EC 6.2.1.30
   ATP + CoA + phenylacetate => AMP + phenylacetyl-CoA(4-) + Diphosphate  (cytoplasm)

11. predicted multicomponent oxygenase/reductase subunit for phenylacetic acid degradation, EC 1.14.13.149
   H2O + O2 + phenylacetyl-CoA(4-) => cis-dihydrodiol derivative of phenylacetyl-CoA  (cytoplasm)

12. Beta-ketoadipyl-CoA thiolase, EC 2.3.1.16
   CoA + cis-dihydrodiol derivative of phenylacetyl-CoA + H2O => Acetyl-CoA + 3-hydroxyadipyl-CoA  (cytoplasm)

13. Phenylalanine Transaminase, EC 2.6.1.1, 2.6.1.42, 2.6.1.5, 2.6.1.57, 2.6.1.58, 2.6.1.9
   2-Oxoglutarate + L-phenylalanine <=> L-glutamate + keto-phenylpyruvate  (cytoplasm)
   Genes: Paeniclostridium_sordellii_JGS444__.RAST.CDS.2428

Subsystem: Phenylalanine metabolism